Spermidine biosynthesis in Xenorhabdus ishibashii

Class: Amine and polyamine biosynthesis. Proteins placed by automatic annotation (unreviewed entries).

Sub-pathway: spermidine from putrescine
Step 1 of 1: spermidine synthase (EC 2.5.1.16). Genes: speE (Xish_00862, A0A2D0KE71)
  S-adenosyl 3-(methylsulfanyl)propylamine + putrescine = S-methyl-5'-thioadenosine + spermidine + H(+) [RHEA:12721]
